A KEGG organism pathway
Organism: Prevotella herbatica (Prokaryotes > Bacteria > Bacteroidota > Prevotella)
Genes are placed on KEGG's reference pathway by orthology. The organism may not use every step.

## Interactions and regulation (reference wiring, genes placed by orthology)
- luxS is linked to R-THMF (relation type not given).

## Genes
- luxS (prwr041_15620): S-ribosylhomocysteine lyase [K07173; EC 4.4.1.21]
- prwr041_19410: anthranilate synthase component I [K01657; EC 4.1.3.27]
- prwr041_19420: aminodeoxychorismate/anthranilate synthase component II [K01658; EC 4.1.3.27]
- prwr041_13950: long-chain-fatty-acid--CoA ligase [K01897; EC 6.2.1.3]
- prwr041_23520: long-chain-fatty-acid--CoA ligase [K01897; EC 6.2.1.3]
- prwr041_23530: long-chain-fatty-acid--CoA ligase [K01897; EC 6.2.1.3]
- prwr041_21260: hypothetical protein [K01218; EC 3.2.1.78]
- prwr041_21340: mannan endo-1,4-beta-mannosidase [K01218; EC 3.2.1.78]
- prwr041_10730: riboflavin biosynthesis protein RibD [K11752; EC 3.5.4.26, 1.1.1.193]
- prwr041_06800: multidrug transporter [K18139]
- prwr041_18620: RND transporter [K18139]
- yidC (prwr041_00490): membrane protein insertase YidC [K03217]
- prwr041_09860: protein translocase subunit SecDF [K12257]
- secE (prwr041_08570): protein translocase subunit SecE [K03073]
- prwr041_02430: preprotein translocase subunit SecG [K03075]
- secY (prwr041_08240): protein translocase subunit SecY [K03076]
- prwr041_22870: preprotein translocase subunit YajC [K03210]
- secA (prwr041_01100): protein translocase subunit SecA [K03070; EC 7.4.2.8]
- ftsY (prwr041_23730): signal recognition particle receptor FtsY [K03110]
- ffh (prwr041_01610): signal recognition particle protein [K03106; EC 3.6.5.4]

This pathway is Quorum sensing - Prevotella herbatica.
KEGG pathway pher02024
Class: Cellular Processes > Cellular community - prokaryotes

Quorum sensing (QS) is a regulatory system that allows bacteria to share information about cell density and adjust gene expression accordingly. All QS bacteria produce and release chemical signal molecules called autoinducers (AIs) that increase in concentration as a function of cell density. The most commonly studied AIs belong to one of the following three categories: acylated homoserine lactones, also referred to as AI-1, used by Gram-negative bacteria; peptide signals, used by Gram-positive bacteria; and AI-2, used by both Gram-negative and Gram-positive bacteria. QS can be divided into at least 4 steps: production of AIs by the bacterial cell; release of AIs, either actively or passively, into the surrounding environment; recognition of AIs by specific receptors; and leading to changes in gene regulation once they exceed a threshold concentration. The processes controlled by QS include virulence, competence, conjugation, antibiotic production, motility, sporulation, and biofilm formation.
